One subsystem of AGORA2 Stenotrophomonas maltophilia Ab55555, a genome-scale metabolic model of Stenotrophomonas maltophilia Ab55555, version 2.01: 17 reactions and 10 genes.

1. 8-amino-7-oxononanoate synthase, EC 2.3.1.47
   L-alanine + H+ + Pimeloyl-CoA <=> 8-Amino-7-oxononanoate + CO2 + CoA  (cytosol)
   MetaNetX MNXR733

2. adenosylmethionine-8-amino-7-oxononanoate transaminase, EC 2.6.1.62
   8-Amino-7-oxononanoate + S-Adenosyl-L-methionine <=> S-Adenosyl-4-methylthio-2-oxobutanoate + 7,8-Diaminononanoate  (cytosol)
   Genes: 1183154.3.3347.peg
   MetaNetX MNXR700

3. dethiobiotin synthase, EC 6.3.3.3
   ATP + CO2 + 7,8-Diaminononanoate => ADP + Dethiobiotin + 3 H+ + phosphate  (cytosol)
   Genes: 1183154.3.467.peg
   MetaNetX MNXR1455

4. Biotin synthase, EC 2.8.1.6
   S-Adenosyl-L-methionine + Dethiobiotin + Sulfur => Biotin + 5-Deoxyadenosine + H+ + L-methionine  (cytosol)
   Genes: 1183154.3.4153.peg
   MetaNetX MNXR81823

5. Biotin-amide amidohydrolase
   Biotin amide + H2O <=> Biotin + Ammonium  (cytosol)
   Genes: A1OC_RS06965 or WP_005410367.1

6. biotin-carboxyl-carrier-protein:carbon-dioxide ligase (ADP-forming)
   Holocarboxylase (biotin covalent bound to Lys residue of apoC) + ATP + Bicarbonate => ADP + Carboxybiotin-carboxyl-carrier protein + H+ + phosphate  (cytosol)
   Genes: (A1OC_RS20615 and A1OC_RS02590 and A1OC_RS02585 and unknown gene) or K7574_RS07240

7. Biotinidase (Biotin), EC 3.5.1.12
   Biocytin + H2O => Biotin + L-lysine  (cytosol)
   Genes: WP_005410367.1 or A1OC_RS06965
   MetaNetX MNXR96331

8. Malonyl-CoA methyltransferase BioC, EC 2.1.1.197
   S-Adenosyl-L-methionine + Malonyl-CoA => S-Adenosyl-L-homocysteine + Malonyl-CoA methyl ester  (cytosol)

9. Malonyl-CoA condensation catalyzed by FabH
   H+ + Malonyl-[acyl-carrier protein] + Malonyl-CoA methyl ester => 3-ketoglutaryl-ACP methyl ester + CO2 + CoA  (cytosol)

10. 3-ketoacyl-ACP-reductase (FabG)
   3-ketoglutaryl-ACP methyl ester + H+ + NADPH => 3-hydroxyglutaryl-ACP methyl ester + NADP+  (cytosol)

11. 3-hydroxyacyl-ACP-dehydratase (FabZ)
   3-hydroxyglutaryl-ACP methyl ester => Enoylglutaryl-ACP methyl ester + H2O  (cytosol)

12. Enoyl-ACP-reductase (FabI)
   Enoylglutaryl-ACP methyl ester + H+ + NADPH => Glutaryl-ACP methyl ester + NADP+  (cytosol)

13. Glutaryl-ACP condensation catalyzed by FabB or FabF
   Glutaryl-ACP methyl ester + H+ + Malonyl-[acyl-carrier protein] => 3-ketopimeloyl-ACP methyl ester + acyl carrier protein + CO2  (cytosol)

14. 3-ketoacyl-ACP-reductase (FabG)
   3-ketopimeloyl-ACP methyl ester + H+ + NADPH => 3-hydroxypimeloyl-ACP methyl ester + NADP+  (cytosol)

15. 3-hydroxyacyl-ACP-dehydratase (FabZ)
   3-hydroxypimeloyl-ACP methyl ester => Enoylpimeloyl-ACP methyl ester + H2O  (cytosol)

16. Enoyl-ACP-reductase (FabI)
   Enoylpimeloyl-ACP methyl ester + H+ + NADPH => NADP+ + Pimeloyl-ACP methyl ester  (cytosol)

17. Cleavage of ester from pimeloyl-ACP methyl ester (BioH), EC 3.1.1.85
   H2O + Pimeloyl-ACP methyl ester => H+ + methanol + Pimeloyl-ACP  (cytosol)
   Genes: 1183154.3.4155_4.peg

Subsystem: Biotin metabolism